Gluconeogenesis in Scytalidium lignicola

Class: Carbohydrate biosynthesis. Proteins placed by automatic annotation (unreviewed entries).

Member: triose-phosphate isomerase (EC 5.3.1.1). Genes: B7463_g9838 (A0A3E2GZH0), B7463_g6359 (A0A3E2H9J4)
  D-glyceraldehyde 3-phosphate = dihydroxyacetone phosphate [RHEA:18585]
Member: phosphoenolpyruvate carboxykinase (ATP) (EC 4.1.1.49). Genes: B7463_g1185 (A0A3E2HPD5)
  oxaloacetate + ATP = phosphoenolpyruvate + ADP + CO2 [RHEA:18617]
Member: pyruvate carboxylase (EC 6.4.1.1). Genes: B7463_g1132 (A0A3E2HQ94)
  hydrogencarbonate + pyruvate + ATP = oxaloacetate + ADP + phosphate + H(+) [RHEA:20844]
Other members. Genes: B7463_g6209 (A0A3E2H9M0)
